# Predicted complex C1orf54-TMEM132E-TMEM8B-WSCD1
Organism: Homo sapiens
Complex Portal accession: CPX-19810

Components:
TMEM8B (Transmembrane protein 8B, UniProt A6NDV4)
WSCD1 (Sialate:O-sulfotransferase 1, UniProt Q658N2)
TMEM132E (Transmembrane protein 132E, UniProt Q6IEE7)
C1orf54 (Uncharacterized protein C1orf54, UniProt Q8WWF1)

hu.MAP: huMAP3_15330.1
Evidence: machine learning method evidence used in automatic assertion (ECO:0008004)